Organism: Desulfosporosinus fructosivorans. Proteins placed by automatic annotation (unreviewed entries).

Sub-pathway: dUMP from dCTP (dUTP route)
Step 2 of 2: dUTP diphosphatase (EC 3.6.1.23). Genes: dut (E4K67_25925, A0A4Z0QXQ3)
  dUTP + H2O = dUMP + diphosphate + H(+) [RHEA:10248]

Pathway: dUMP biosynthesis (pyrimidine metabolism) in Desulfosporosinus fructosivorans.
